MapMan bin: Vesicle trafficking > post-Golgi trafficking > target membrane fusion > membrane fusion complexes > Qc-type SNARE components > SFT12-group component
Species: Brachypodium distachyon
Database: MapMan bin assignment (PLAZA 5.0)
Identifier: 22.3.5.1.4.5
Parent bin: Vesicle trafficking > post-Golgi trafficking > target membrane fusion > membrane fusion complexes > Qc-type SNARE components

Genes assigned to this bin (2):
- LOC100843636 (bet1-like protein At4g14600)
- LOC100823616 (bet1-like protein At1g29060)
